Organism: Steroidobacter denitrificans. Proteins placed by automatic annotation (unreviewed entries).

Sub-pathway: sulfite from sulfate
Step 1 of 3: sulfate adenylyltransferase (EC 2.7.7.4). Genes: cysD (ACG33_00200, A0A127F546), cysD (ACG33_10595, A0A127FD49)
  sulfate + ATP + H(+) = adenosine 5'-phosphosulfate + diphosphate [RHEA:18133]
Step 1 of 3: sulfate adenylyltransferase (EC 2.7.7.4); adenylyl-sulfate kinase (EC 2.7.1.25). Genes: cysC (ACG33_00195, A0A127F522), cysC (ACG33_10590, A0A127FAU0)
  sulfate + ATP + H(+) = adenosine 5'-phosphosulfate + diphosphate [RHEA:18133]
  adenosine 5'-phosphosulfate + ATP = 3'-phosphoadenylyl sulfate + ADP + H(+) [RHEA:24152]

Sub-pathway: hydrogen sulfide from sulfite (NADPH route)
Step 1 of 1: assimilatory sulfite reductase (NADPH) (EC 1.8.1.2). Genes: cysI (ACG33_11130, A0A127FB53), ACG33_11125 (A0A127FDE6)
  hydrogen sulfide + 3 NADP(+) + 3 H2O = sulfite + 3 NADPH + 4 H(+) [RHEA:13801]

Pathway: hydrogen sulfide biosynthesis (sulfur metabolism) in Steroidobacter denitrificans.
